Organism: Theobroma cacao
Source: PlantRegMap
Method: promoter scan with the factor's binding motif, no further support

Genes with the motif in their promoter (415):
Thecc1EG034535, Thecc1EG007161, Thecc1EG042860, Thecc1EG005032, Thecc1EG014604, Thecc1EG010341, Thecc1EG000145, Thecc1EG034532, Thecc1EG027289, Thecc1EG015636, Thecc1EG012072, Thecc1EG033888, Thecc1EG021910, Thecc1EG031994, Thecc1EG033984, Thecc1EG036997, Thecc1EG019919, Thecc1EG041507, Thecc1EG022285, Thecc1EG003772, Thecc1EG004816, Thecc1EG030414, Thecc1EG028982, Thecc1EG020364, Thecc1EG045120,
Thecc1EG003776, Thecc1EG020274, Thecc1EG029826, Thecc1EG010106, Thecc1EG040335, Thecc1EG039124, Thecc1EG005710, Thecc1EG042644, Thecc1EG004335, Thecc1EG011014, Thecc1EG019222, Thecc1EG026958, Thecc1EG034834, Thecc1EG043035, Thecc1EG030508, Thecc1EG034454, Thecc1EG021304, Thecc1EG017474, Thecc1EG029414, Thecc1EG004037, Thecc1EG014257, Thecc1EG024144, Thecc1EG018081, Thecc1EG012246, Thecc1EG029250,
Thecc1EG013400, Thecc1EG008742, Thecc1EG030208, Thecc1EG043600, Thecc1EG020196, Thecc1EG036542, Thecc1EG036276, Thecc1EG005614, Thecc1EG008635, Thecc1EG025763, Thecc1EG025447, Thecc1EG008083, Thecc1EG004012, Thecc1EG027952, Thecc1EG011367, Thecc1EG015546, Thecc1EG013664, Thecc1EG014396, Thecc1EG014535, Thecc1EG017219, Thecc1EG020820, Thecc1EG045336, Thecc1EG021027, Thecc1EG000016, Thecc1EG006325,
Thecc1EG020478, Thecc1EG001193, Thecc1EG022847, Thecc1EG030692, Thecc1EG019851, Thecc1EG000738, Thecc1EG002343, Thecc1EG000671, Thecc1EG042525, Thecc1EG017545, Thecc1EG010118, Thecc1EG015414, Thecc1EG019478, Thecc1EG022042, Thecc1EG036337, Thecc1EG034329, Thecc1EG038922, Thecc1EG043195, Thecc1EG029311, Thecc1EG034216, Thecc1EG046708, Thecc1EG007580, Thecc1EG029569, Thecc1EG000740, Thecc1EG004347,
Thecc1EG034406, Thecc1EG040559, Thecc1EG036519, Thecc1EG042392, Thecc1EG045743, Thecc1EG030055, Thecc1EG038004, Thecc1EG041319, Thecc1EG006749, Thecc1EG034538, Thecc1EG036979, Thecc1EG022738, Thecc1EG036999, Thecc1EG013246, Thecc1EG024511, Thecc1EG000699, Thecc1EG011471, Thecc1EG004348, Thecc1EG031303, Thecc1EG001521, Thecc1EG004200, Thecc1EG014735, Thecc1EG001092, Thecc1EG017062, Thecc1EG041512,
Thecc1EG021326, Thecc1EG010723, Thecc1EG029418, Thecc1EG011849, Thecc1EG020889, Thecc1EG005250, Thecc1EG007064, Thecc1EG042138, Thecc1EG024016, Thecc1EG011621, Thecc1EG016764, Thecc1EG034961, Thecc1EG035065, Thecc1EG029415, Thecc1EG005883, Thecc1EG029795, Thecc1EG002056, Thecc1EG030398, Thecc1EG007579, Thecc1EG012184, Thecc1EG030968, Thecc1EG025201, Thecc1EG028702, Thecc1EG038451, Thecc1EG000326,
Thecc1EG029509, Thecc1EG010677, Thecc1EG045493, Thecc1EG027358, Thecc1EG011235, Thecc1EG034155, Thecc1EG016890, Thecc1EG002257, Thecc1EG029665, Thecc1EG029916, Thecc1EG017076, Thecc1EG008229, Thecc1EG041789, Thecc1EG044735, Thecc1EG006716, Thecc1EG026298, Thecc1EG026042, Thecc1EG001880, Thecc1EG036726, Thecc1EG015158, Thecc1EG044729, Thecc1EG046317, Thecc1EG034780, Thecc1EG007426, Thecc1EG011671,
Thecc1EG018518, Thecc1EG029798, Thecc1EG030866, Thecc1EG038941, Thecc1EG020802, Thecc1EG037241, Thecc1EG033276, Thecc1EG011850, Thecc1EG003973, Thecc1EG025439, Thecc1EG005590, Thecc1EG032200, Thecc1EG011790, Thecc1EG039403, Thecc1EG003987, Thecc1EG037461, Thecc1EG010371, Thecc1EG029202, Thecc1EG016515, Thecc1EG000551, Thecc1EG015820, Thecc1EG015761, Thecc1EG020863, Thecc1EG009967, Thecc1EG036199,
Thecc1EG011120, Thecc1EG043203, Thecc1EG011221, Thecc1EG006999, Thecc1EG030665, Thecc1EG042529, Thecc1EG042576, Thecc1EG004961, Thecc1EG031422, Thecc1EG017221, Thecc1EG039756, Thecc1EG027095, Thecc1EG011011, Thecc1EG030635, Thecc1EG037232, Thecc1EG002310, Thecc1EG012600, Thecc1EG005697, Thecc1EG019054, Thecc1EG029405, Thecc1EG041091, Thecc1EG040757, Thecc1EG028897, Thecc1EG000133, Thecc1EG038623,
Thecc1EG015175, Thecc1EG029026, Thecc1EG036038, Thecc1EG005698, Thecc1EG000377, Thecc1EG035072, Thecc1EG025998, Thecc1EG009188, Thecc1EG026708, Thecc1EG017464, Thecc1EG020365, Thecc1EG042840, Thecc1EG029643, Thecc1EG042734, Thecc1EG005270, Thecc1EG030994, Thecc1EG021682, Thecc1EG020648, Thecc1EG043186, Thecc1EG029623, Thecc1EG021836, Thecc1EG000739, Thecc1EG006693, Thecc1EG004430, Thecc1EG041509,
Thecc1EG006965, Thecc1EG002289, Thecc1EG007109, Thecc1EG036326, Thecc1EG042862, Thecc1EG046749, Thecc1EG017475, Thecc1EG041899, Thecc1EG034827, Thecc1EG035408, Thecc1EG032402, Thecc1EG029273, Thecc1EG006660, Thecc1EG031618, Thecc1EG034304, Thecc1EG042613, Thecc1EG028983, Thecc1EG000376, Thecc1EG043199, Thecc1EG002640, Thecc1EG042428, Thecc1EG032424, Thecc1EG035034, Thecc1EG019116, Thecc1EG016894,
Thecc1EG038308, Thecc1EG006088, Thecc1EG041045, Thecc1EG014610, Thecc1EG022116, Thecc1EG000367, Thecc1EG025889, Thecc1EG029664, Thecc1EG005420, Thecc1EG022361, Thecc1EG046932, Thecc1EG030406, Thecc1EG011365, Thecc1EG034745, Thecc1EG030413, Thecc1EG015497, Thecc1EG023774, Thecc1EG034452, Thecc1EG042523, Thecc1EG001585, Thecc1EG029568, Thecc1EG030223, Thecc1EG026138, Thecc1EG046198, Thecc1EG041092,
Thecc1EG019487, Thecc1EG031521, Thecc1EG014908, Thecc1EG011163, Thecc1EG036926, Thecc1EG011195, Thecc1EG006989, Thecc1EG043218, Thecc1EG046081, Thecc1EG011675, Thecc1EG032488, Thecc1EG000247, Thecc1EG045318, Thecc1EG007492, Thecc1EG035344, Thecc1EG023336, Thecc1EG013003, Thecc1EG004587, Thecc1EG037212, Thecc1EG026367, Thecc1EG012350, Thecc1EG042510, Thecc1EG037047, Thecc1EG007067, Thecc1EG045494,
Thecc1EG000246, Thecc1EG008212, Thecc1EG019697, Thecc1EG044240, Thecc1EG034821, Thecc1EG026052, Thecc1EG043185, Thecc1EG037908, Thecc1EG016484, Thecc1EG026772, Thecc1EG034761, Thecc1EG007341, Thecc1EG021675, Thecc1EG042391, Thecc1EG002435, Thecc1EG030714, Thecc1EG001730, Thecc1EG016467, Thecc1EG028189, Thecc1EG019299, Thecc1EG029241, Thecc1EG014647, Thecc1EG005045, Thecc1EG015801, Thecc1EG037233,
Thecc1EG010879, Thecc1EG000774, Thecc1EG024533, Thecc1EG007344, Thecc1EG001384, Thecc1EG038919, Thecc1EG034837, Thecc1EG038398, Thecc1EG006896, Thecc1EG034474, Thecc1EG006694, Thecc1EG033902, Thecc1EG011834, Thecc1EG040863, Thecc1EG028701, Thecc1EG000672, Thecc1EG011670, Thecc1EG025707, Thecc1EG025274, Thecc1EG012524, Thecc1EG016753, Thecc1EG034126, Thecc1EG030032, Thecc1EG013793, Thecc1EG042508,
Thecc1EG042170, Thecc1EG022096, Thecc1EG005347, Thecc1EG002403, Thecc1EG024583, Thecc1EG033892, Thecc1EG036913, Thecc1EG007214, Thecc1EG012532, Thecc1EG024585, Thecc1EG044566, Thecc1EG033889, Thecc1EG037604, Thecc1EG012825, Thecc1EG003976, Thecc1EG034669, Thecc1EG016745, Thecc1EG000149, Thecc1EG038440, Thecc1EG015673, Thecc1EG030634, Thecc1EG041047, Thecc1EG001590, Thecc1EG024427, Thecc1EG024636,
Thecc1EG018748, Thecc1EG033920, Thecc1EG040462, Thecc1EG026572, Thecc1EG011440, Thecc1EG021380, Thecc1EG027325, Thecc1EG025791, Thecc1EG000866, Thecc1EG011851, Thecc1EG037046, Thecc1EG017093, Thecc1EG007107, Thecc1EG005514, Thecc1EG037185

Regulon: Thecc1EG016035 targets
